Protein homeostasis > ubiquitin-proteasome system > membrane-associated protein degradation > ER-associated protein degradation (ERAD) > substrate processing > deubiquinating protease (OTU1)
Beta vulgaris subsp. vulgaris, MapMan bin assignment (MapMan store resource 534)

Identifier: 19.2.4.2.3.3
Parent bin: Protein homeostasis > ubiquitin-proteasome system > membrane-associated protein degradation > ER-associated protein degradation (ERAD) > substrate processing

Genes assigned to this bin (1):
- bv6_149650_ynxq
